# Taurine and hypotaurine metabolism - Propioniciclava sp. MC1595
KEGG pathway brt00430
Organism: Propioniciclava sp. MC1595 (Prokaryotes > Bacteria > Actinomycetota > Propioniciclava)
Derived from the reference map by orthology, which does not show that the pathway is active here.
Class: Metabolism > Metabolism of other amino acids

[Phosphate acetyltransferase-acetate kinase pathway, acetyl-CoA => acetate (module M00579, complete in this genome)]
1. Acetyl-CoA <=> Acetyl phosphate. Acetyl-CoA + Orthophosphate <=> CoA + Acetyl phosphate (R00230, EC 2.3.1.8). Catalysed by phosphate acetyltransferase: pta (J4N02_01345).
2. Acetyl phosphate <=> Acetate. ATP + Acetate <=> ADP + Acetyl phosphate (R00315, EC 2.7.2.1). Catalysed by acetate kinase: J4N02_01340.

[Further reactions]
- L-Glutamate => 2-Oxoglutarate. L-Glutamate + NAD+ + H2O <=> 2-Oxoglutarate + Ammonia + NADH + H+ (R00243, EC 1.4.1.2). Catalysed by glutamate dehydrogenase: J4N02_09460.
- Taurine => 5-L-Glutamyl-taurine. (5-L-Glutamyl)-peptide + Taurine <=> Peptide + 5-L-Glutamyl-taurine (R01687, EC 2.3.2.2). Catalysed by gamma-glutamyltranspeptidase / glutathione hydrolase: J4N02_15575.
- L-Alanine <=> Pyruvate. L-Alanine + NAD+ + H2O <=> Pyruvate + Ammonia + NADH + H+ (R00396, EC 1.4.1.1). Catalysed by alanine dehydrogenase: ald (J4N02_01910).

[Modules complete in this genome]
- Phosphate acetyltransferase-acetate kinase pathway, acetyl-CoA => acetate (M00579)
